# Protein translocation > nucleus > nucleocytoplasmic transport > cargo receptor activities > import karyopherin (IMB5)

Organism: Schrenkiella parvula
Source: MapMan bin assignment (PLAZA 5.0)

Genes assigned to this bin (1):
- Sp1g22490

Identifier: 23.5.1.2.6
Parent bin: Protein translocation > nucleus > nucleocytoplasmic transport > cargo receptor activities
